# Thiamine metabolism - Nothobranchius furzeri (turquoise killifish)
KEGG pathway nfu00730
Organism: Nothobranchius furzeri (turquoise killifish) (Eukaryotes > Animals > Fishes > other Teleostei)
Projected from a reference pathway through KEGG orthologs, so not all of it need apply to this organism.
Class: Metabolism > Metabolism of cofactors and vitamins

Reactions
- Thiamin monophosphate => Thiamine. Thiamin monophosphate + H2O <=> Thiamine + Orthophosphate (R02135, EC 3.1.3.1, 3.1.3.2). Catalysed by alkaline phosphatase: alpl (107384885), alpi.1 (107392763), 107392764; low molecular weight phosphotyrosine protein phosphatase: acp1 (107377616).
- Thiamine => Thiamin diphosphate. ATP + Thiamine <=> AMP + Thiamin diphosphate (R00619, EC 2.7.6.2). Catalysed by thiamine pyrophosphokinase: tpk1 (107382983).
- Thiamin diphosphate => Thiamin monophosphate. Thiamin diphosphate + H2O <=> Thiamin monophosphate + Orthophosphate (R00615, EC 3.6.1.15). Catalysed by nucleoside-triphosphatase: ntpcr (107375420).
- Thiamin triphosphate => Thiamin diphosphate. Thiamin triphosphate + H2O <=> Thiamin diphosphate + Orthophosphate (R00618, EC 3.6.1.28). Catalysed by thiamine-triphosphatase: thtpa (107382696).
- Thiamin diphosphate => Thiamin triphosphate. Thiamin diphosphate + ADP <=> Thiamin triphosphate + AMP (R11319, EC 2.7.4.3). Catalysed by adenylate kinase: ak7b (107372533), ak1 (107374661), ak7a (107377807), ak5 (107383512), ak8 (107386169), ak4 (107392911), ak2 (107394920).
- [Enzyme]-cysteine + L-Cysteine => [Enzyme]-S-sulfanylcysteine. [Enzyme]-cysteine + L-Cysteine <=> [Enzyme]-S-sulfanylcysteine + L-Alanine (R07460, EC 2.8.1.7). Catalysed by cysteine desulfurase: nfs1 (107384978).
